Amino acid metabolism > degradation > branched-chain amino acid
Carica papaya, MapMan bin assignment (PLAZA 5.0)

Identifier: 4.2.7
Parent bin: Amino acid metabolism > degradation
Child terms with annotated genes: Amino acid metabolism > degradation > branched-chain amino acid > branched-chain aminotransferase (BCAT) (4); Amino acid metabolism > degradation > branched-chain amino acid > branched-chain alpha-keto acid dehydrogenase complex (5); Amino acid metabolism > degradation > branched-chain amino acid > isovaleryl-CoA-dehydrogenase (IVDH) (1); Amino acid metabolism > degradation > branched-chain amino acid > 3-hydroxyisobutyryl-CoA hydrolase (CHY) (2); Amino acid metabolism > degradation > branched-chain amino acid > leucine (4); Amino acid metabolism > degradation > branched-chain amino acid > valine (4); Amino acid metabolism > degradation > branched-chain amino acid > isoleucine (1); Amino acid metabolism > degradation > branched-chain amino acid > acyl-CoA dehydrogenase oxidation (3)

Amino acid metabolism > degradation > branched-chain amino acid > branched-chain aminotransferase (BCAT) (4):
Cpa.g.sc20.77, Cpa.g.sc129.58, Cpa.g.sc160.23, Cpa.g.sc20.78

Amino acid metabolism > degradation > branched-chain amino acid > branched-chain alpha-keto acid dehydrogenase complex (5):
Cpa.g.sc42.166 Cpa.g.sc119.29 Cpa.g.sc146.65 Cpa.g.sc26.70 Cpa.g.sc50.171

Amino acid metabolism > degradation > branched-chain amino acid > isovaleryl-CoA-dehydrogenase (IVDH) (1):
Cpa.g.sc139.79

Amino acid metabolism > degradation > branched-chain amino acid > 3-hydroxyisobutyryl-CoA hydrolase (CHY) (2):
- Cpa.g.sc218.2
- Cpa.g.sc127.34

Amino acid metabolism > degradation > branched-chain amino acid > leucine (4):
- Cpa.g.sc62.2
- Cpa.g.sc92.86
- Cpa.g.sc89.36
- Cpa.g.sc743.1

Amino acid metabolism > degradation > branched-chain amino acid > valine (4):
- Cpa.g.sc10.74
- Cpa.g.sc166.37
- Cpa.g.sc20.27
- Cpa.g.sc20.29

Amino acid metabolism > degradation > branched-chain amino acid > isoleucine (1):
Cpa.g.sc166.37

Amino acid metabolism > degradation > branched-chain amino acid > acyl-CoA dehydrogenase oxidation (3):
Cpa.g.sc1133.1, Cpa.g.sc9.312, Cpa.g.sc44.77
